Organism: Beta vulgaris
Source: MapMan bin assignment (PLAZA 5.0)

Phospholipid:sterol acyltransferase (1):
EL10Ac7g17647

Acyl-CoA:cholesterol acyltransferase (2):
EL10Ac4g07648, EL10Ac9g23016

MapMan bin: Lipid metabolism > phytosterol biosynthesis > phytosterol esterification
Identifier: 5.5.4
Parent bin: Lipid metabolism > phytosterol biosynthesis
Child terms with annotated genes: Lipid metabolism > phytosterol biosynthesis > phytosterol esterification > phospholipid:sterol acyltransferase (1); Lipid metabolism > phytosterol biosynthesis > phytosterol esterification > acyl-CoA:cholesterol acyltransferase (2)
